Pathway: Mismatch repair - Picrophilus oshimae
KEGG pathway pto03430
Organism: Picrophilus oshimae (Prokaryotes > Archaea > Thermoplasmatota > Picrophilus)
Projected from a reference pathway through KEGG orthologs, so not all of it need apply to this organism.
Class: Genetic Information Processing > Replication and repair

Genes
  PTO1245: ATP-dependent DNA helicase [K03657; EC 5.6.2.4]
  PTO1076: DNA adenine methylase [K06223; EC 2.1.1.72]
  PTO1316: DNA polymerase sliding clamp [K04802]
  PTO0672: DNA ligase [K10747; EC 6.5.1.1, 6.5.1.6, 6.5.1.7]
